# Thiamine metabolism - Flavobacterium okayamense
KEGG pathway fok00730
Organism: Flavobacterium okayamense (Prokaryotes > Bacteria > Bacteroidota > Flavobacterium)
Genes are placed on KEGG's reference pathway by orthology. The organism may not use every step.
Only part of this genome's gene assignments is listed here.
Class: Metabolism > Metabolism of cofactors and vitamins

Reactions:
* Thiamin monophosphate => Thiamin diphosphate. ATP + Thiamin monophosphate <=> ADP + Thiamin diphosphate (R00617, EC 2.7.4.16). Catalysed by thiamine-monophosphate kinase: thiL (KK2020170_05210).
* Thiamin monophosphate => Thiamine. Thiamin monophosphate + H2O <=> Thiamine + Orthophosphate (R02135, EC 3.1.3.100). Catalysed by ribosome biogenesis GTPase / thiamine phosphate phosphatase: rsgA (KK2020170_10780).
* Thiamin diphosphate => Thiamin monophosphate. Thiamin diphosphate + H2O <=> Thiamin monophosphate + Orthophosphate (R00615, EC 3.6.1.-). Catalysed by ribosome biogenesis GTPase / thiamine phosphate phosphatase: rsgA.
* Thiamin diphosphate => Thiamin triphosphate. Thiamin diphosphate + ADP <=> Thiamin triphosphate + AMP (R11319, EC 2.7.4.3). Catalysed by adenylate kinase: KK2020170_11420.
* D-Glyceraldehyde 3-phosphate + Pyruvate => 1-Deoxy-D-xylulose 5-phosphate. Pyruvate + D-Glyceraldehyde 3-phosphate <=> 1-Deoxy-D-xylulose 5-phosphate + CO2 (R05636, EC 2.2.1.7). Catalysed by 1-deoxy-D-xylulose-5-phosphate synthase: dxs (KK2020170_03800).
